Organism: Rattus norvegicus (translated from human by orthology)
Modification: phosphorylation
Evidence: text mining, prediction, high-throughput screens or automatic expansion of pathway diagrams; not curated as such by hand; the effect may be indirect

Proteins and sites reported downstream:
Rasgrf1: Ser898 [Sparser; PMID 15853814]

Upstream protein: Htr7
Protein name: 5-hydroxytryptamine receptor 7